Organism: Zea mays
Source: MapMan bin assignment (PLAZA 5.0)

Genes assigned to this bin (4):
- LOC100502178 (uncharacterized LOC100502178)
- LOC542108 (fructokinase 2)
- LOC542107 (fructokinase 1)
- LOC100193286 (uncharacterized LOC100193286)

MapMan bin: Carbohydrate metabolism > sucrose metabolism > degradation > fructose kinase
Identifier: 3.1.4.4
Parent bin: Carbohydrate metabolism > sucrose metabolism > degradation
